Organism: Manihot esculenta
Source: MapMan bin assignment (MapMan store resource 540)

Genes assigned to this bin (1):
- cemA (envelope membrane protein)

MapMan bin: Photosynthesis > photophosphorylation > photosystem II > photosynthetic acclimation > non-photochemical quenching (NPQ) > qE/qZ-type quenching > regulatory protein (YCF10)
Identifier: 1.1.1.5.3.1.6
Parent bin: Photosynthesis > photophosphorylation > photosystem II > photosynthetic acclimation > non-photochemical quenching (NPQ) > qE/qZ-type quenching
